EMBL GEMs Idiomarina piscisalsi 10PY1A: Fatty Acid Metabolism
Organism: Idiomarina piscisalsi 10PY1A
6 reactions and 5 genes.
The model file names no subsystems; reactions are grouped by the subsystem or pathway that their identifiers have in BiGG, VMH, KEGG or MetaCyc, so a group may be only a fragment of its pathway.

- H+ + NADPH + O2 + Palmitoyl-CoA (n-C16:0CoA) → 2 H2O + Hexadecenoyl-CoA (n-C16:1CoA) + NADP+ in the cytosol. Palmitoyl CoA desaturase  n C160CoA   n C161CoA (EC 1.14.19.1), encoded by WP_088769080.1.
- H+ + NADPH + O2 + Stearoyl-CoA (n-C18:0CoA) → 2 H2O + NADP+ + Octadecenoyl-CoA (n-C18:1CoA) in the cytosol. Stearoyl CoA desaturase  n C180CoA   n C181CoA (EC 1.14.19.1), encoded by WP_088769080.1.
- ATP + 7 CoA + 6 FAD + 6 H2O + 6 NAD+ + Tetradecanoate (n-C14:0) → 7 Acetyl-CoA + AMP + 6 FADH2 + 6 H+ + 6 NADH + Diphosphate in the cytosol. Fatty acid oxidation (tetradecanoate), encoded by WP_088767765.1 and WP_088767890.1 and WP_088769306.1 and WP_088769307.1.
- ATP + 8 CoA + 7 FAD + 7 H2O + Hexadecanoate (n-C16:0) + 7 NAD+ → 8 Acetyl-CoA + AMP + 7 FADH2 + 7 H+ + 7 NADH + Diphosphate in the cytosol. Fatty acid oxidation (n-C16:0), encoded by WP_088767765.1 and WP_088767890.1 and WP_088769306.1 and WP_088769307.1.
- ATP + 9 CoA + 8 FAD + 8 H2O + 8 NAD+ + Octadecanoate (n-C18:0) → 9 Acetyl-CoA + AMP + 8 FADH2 + 8 H+ + 8 NADH + Diphosphate in the cytosol. Fatty acid oxidation (octadecanoate), encoded by WP_088767765.1 and WP_088767890.1 and WP_088769306.1 and WP_088769307.1.
- H2O + Phosphatidyl 1D myo inositol → 1,2-Diacyl-sn-glycerol (dihexadecanoyl, n-C16:0) + H+ + 1D-myo-Inositol 1-phosphate in the cytosol. PLCD, no gene assigned.

Genes: WP_088769080.1, WP_088767765.1, WP_088767890.1, WP_088769306.1, WP_088769307.1